Methylglyoxal degradation in Gallibacterium genomosp. 3

Class: Secondary metabolite metabolism. Proteins placed by automatic annotation (unreviewed entries).

Sub-pathway: (R)-lactate from methylglyoxal
Step 1 of 2: lactoylglutathione lyase (EC 4.4.1.5). Genes: QV01_04580 (A0A1A7NSE2)
  (R)-S-lactoylglutathione = methylglyoxal + glutathione [RHEA:19069]
Step 2 of 2: hydroxyacylglutathione hydrolase (EC 3.1.2.6). Genes: gloB (QV01_07410, A0A1A7NMY9)
  an S-(2-hydroxyacyl)glutathione + H2O = a 2-hydroxy carboxylate + glutathione + H(+) [RHEA:21864]
